AMP biosynthesis via de novo pathway in Thauera linaloolentis 47Lol = DSM 12138

Class: Purine metabolism. Proteins placed by automatic annotation (unreviewed entries).

Sub-pathway: AMP from IMP
Step 1 of 2: adenylosuccinate synthase (EC 6.3.4.4). Genes: purA (C666_14940, N6XV80)
  IMP + L-aspartate + GTP = N(6)-(1,2-dicarboxyethyl)-AMP + GDP + phosphate + 2 H(+) [RHEA:15753]
Step 2 of 2: adenylosuccinate lyase (EC 4.3.2.2). Genes: C666_10710 (N6YZK2)
  (2S)-2-[5-amino-1-(5-phospho-beta-D-ribosyl)imidazole-4-carboxamido]succinate = 5-amino-1-(5-phospho-beta-D-ribosyl)imidazole-4-carboxamide + fumarate [RHEA:23920]
  N(6)-(1,2-dicarboxyethyl)-AMP = fumarate + AMP [RHEA:16853]
